Glycerolipid metabolism - Corynebacterium falsenii
KEGG pathway cfn00561
Organism: Corynebacterium falsenii (Prokaryotes > Bacteria > Actinomycetota > Corynebacterium)
Projected from a reference pathway through KEGG orthologs, so not all of it need apply to this organism.
Class: Metabolism > Lipid metabolism

## Reactions
  1-Acyl-sn-glycerol 3-phosphate => Phosphatidate. Phosphatidate + CoA <=> 1-Acyl-sn-glycerol 3-phosphate + Acyl-CoA (R02241, EC 2.3.1.51). Catalysed by 1-acyl-sn-glycerol-3-phosphate acyltransferase: CFAL_04290.
  1,2-Diacyl-sn-glycerol => Triacylglycerol. Triacylglycerol + CoA <=> 1,2-Diacyl-sn-glycerol + Acyl-CoA (R02251, EC 2.3.1.20). Catalysed by diacylglycerol O-acyltransferase / trehalose O-mycolyltransferase / mycolyltransferase Ag85: CFAL_00825.
  sn-Glycerol 3-phosphate => Glycerol. sn-Glycerol 3-phosphate + H2O <=> Glycerol + Orthophosphate (R00841, EC 3.1.3.21). Catalysed by glycerol-1-phosphatase: CFAL_04940.
  Glycerol => sn-Glycerol 3-phosphate. ATP + Glycerol <=> ADP + sn-Glycerol 3-phosphate (R00847, EC 2.7.1.30). Catalysed by glycerol kinase: glpK (CFAL_09175).
  1,2-Diacyl-sn-glycerol => Phosphatidate. ATP + 1,2-Diacyl-sn-glycerol <=> ADP + Phosphatidate (R02240, EC 2.7.1.107). Catalysed by diacylglycerol kinase (ATP): CFAL_00400.
  Glycerol <=> Glycerone. Glycerol + NAD+ <=> Glycerone + NADH + H+ (R01034, EC 1.1.1.6). Catalysed by glycerol dehydrogenase: gldA (CFAL_00035).
  Glycerol <=> D-Glyceraldehyde. Glycerol + NADP+ <=> D-Glyceraldehyde + NADPH + H+ (R01041, EC 1.1.1.2). Catalysed by alcohol dehydrogenase (NADP+): CFAL_11565.

## Compounds on the reference map, across all species
UDP-glucose; Acyl-CoA; sn-Glycerol 3-phosphate; D-Glucose 1-phosphate; Glycerone phosphate; Glycerol; Fatty acid; Acyl-[acyl-carrier protein]; Glycerone; 3-Phospho-D-glycerate; D-Glycerate; Phosphatidate; Triacylglycerol; D-Glyceraldehyde; 2-Phospho-D-glycerate; 1,2-Diacyl-sn-glycerol; 1-Acyl-sn-glycerol 3-phosphate; 3-Hydroxypropanal; 1-Acylglycerol; Acyl phosphate; Propane-1,3-diol; 1,2-Diacyl-3-beta-D-galactosyl-sn-glycerol; 3-D-Glucosyl-1,2-diacylglycerol; 2-Acyl-3-O-(beta-D-galactosyl)-sn-glycerol; 1,2-Diacyl-3-[3-(alpha-D-N-acetylneuraminyl)-beta-D-galactosyl]-sn-glycerol; 3-beta-D-Galactosyl-sn-glycerol; Digalactosyl-diacylglycerol; Acyl1-monogalactosyl-diacylglycerol; Diglucosyldiacylglycerol; Glycerophosphoglycoglycerolipid; Lipoteichoic acid; 1,2-Diacyl-3-alpha-D-glucosyl-sn-glycerol; alpha-Kojibiosyldiacylglycerol; UDP-6-sulfoquinovose; Sulfoquinovosyldiacylglycerol; Glycerophosphoglycoglycerolipid; Lipoteichoic acid; 1,2-Diacyl-3-O-[beta-D-galactosyl-(1->6)-beta-D-galactosyl]-sn-glycerol

## Related pathways
  Glycolysis / Gluconeogenesis; Fatty acid degradation; Glycerophospholipid metabolism
